EMBL GEMs Sphingobium xenophagum NBRC 107872: Murein Recycling
Organism: Sphingobium xenophagum NBRC 107872
26 reactions and 19 genes.
The model file names no subsystems; reactions are grouped by the subsystem or pathway that their identifiers have in BiGG, VMH, KEGG or MetaCyc, so a group may be only a fragment of its pathway.

1. L-alanyl-gamma-glutamate epimerase, EC 5.1.1.20
   L-alanine-D-glutamate ⇌ L-alanine-L-glutamate  (cytosol)
   Genes: WP_019053543.1

2. L-alanyl-gamma-L-glutamate peptidase, EC 3.4.13.18
   L-alanine-L-glutamate + H2O → L-Alanine + L-Glutamate  (cytosol)

3. Murein D,D-endopeptidase (murein4px4px4p) (periplasm)
   H2O + Three disacharide linked murein units (tetrapeptide crosslinked tetrapeptide (A2pm->D-ala) & tetrapeptide corsslinked tetrapeptide (A2pm->D-ala)) (middle of chain) → Three disacharide linked murein units (tetrapeptide crosslinked tetrapeptide (A2pm->D-ala), one uncrosslinked tetrapaptide) (middle of chain)  (periplasm)

4. Murein lytic transglycosylase (murein4px4p4p) (periplasm)
   Three disacharide linked murein units (tetrapeptide crosslinked tetrapeptide (A2pm->D-ala), one uncrosslinked tetrapaptide) (middle of chain) → N-Acetyl-D-glucosamine(anhydrous)N-Acetylmuramyl-tetrapeptide + Two disacharide linked murein units, tetrapeptide corsslinked tetrapeptide (A2pm->D-ala) (middle of chain)  (periplasm)
   Genes: WP_019051879.1 or WP_019053760.1 or WP_019054298.1 or WP_026149664.1 or WP_043145265.1

5. GlcNAc-anhMurNAc tetrapeptide transport in via proton symport (periplasm)
   N-Acetyl-D-glucosamine(anhydrous)N-Acetylmuramyl-tetrapeptide [periplasm] + H+ [periplasm] → N-Acetyl-D-glucosamine(anhydrous)N-Acetylmuramyl-tetrapeptide [cytosol] + H+ [cytosol]
   Genes: WP_026149487.1

6. N-Acetyl-D-glucosamine(anhydrous)N-Acetylmuramyl-tetrapeptide amidase
   N-Acetyl-D-glucosamine(anhydrous)N-Acetylmuramyl-tetrapeptide + H2O → L-alanine-D-glutamate-meso-2,6-diaminoheptanedioate-D-alanine + N-Acetyl-D-glucosamine(anhydrous)N-Acetylmuramic acid  (cytosol)
   Genes: WP_026149863.1

7. Tetrapeptide L,D-carboxypeptidase
   L-alanine-D-glutamate-meso-2,6-diaminoheptanedioate-D-alanine + H2O → L-alanine-D-glutamate-meso-2,6-diaminoheptanedioate + D-Alanine  (cytosol)
   Genes: WP_043145811.1

8. UDP-N-acetylmuramate:L-alanyl-gamma-D-glutamyl-meso-diaminopimelate ligase
   L-alanine-D-glutamate-meso-2,6-diaminoheptanedioate + ATP + UDP-N-acetylmuramate → ADP + H+ + Phosphate + UDP-N-acetylmuramoyl-L-alanyl-D-gamma-glutamyl-meso-2,6-diaminopimelate  (cytosol)

9. N-Acetyl-D-glucosamine(anhydrous)N-Acetylmuramyl beta -1,4-N-acetylglucosaminidase
   N-Acetyl-D-glucosamine(anhydrous)N-Acetylmuramic acid + H2O → N-Acetyl-D-glucosamine + 1,6-anhydrous-N-Acetylmuramate  (cytosol)
   Genes: CJD35_RS15080 or WP_019051532.1

10. N-acetylglucosamine kinase, EC 2.7.1.59
   N-Acetyl-D-glucosamine + ATP → N-Acetyl-D-glucosamine 6-phosphate + ADP + H+  (cytosol)

11. 1,6-anhydrous-N-Acetylmuramate kinase
   1,6-anhydrous-N-Acetylmuramate + ATP + H2O → N-acetylmuramate 6-phosphate + ADP + H+  (cytosol)
   Genes: WP_019053697.1

12. N-Acetyl-D-glucosamine(anhydrous)N-Acetylmuramyl-tetrapeptide L,D-carboxypeptidase
   N-Acetyl-D-glucosamine(anhydrous)N-Acetylmuramyl-tetrapeptide + H2O → D-Alanine + N-Acetyl-D-glucosamine(anhydrous)N-Acetylmuramyl-tripeptide  (cytosol)
   Genes: WP_043145811.1

13. N-Acetyl-D-glucosamine(anhydrous)N-Acetylmuramyl-tripeptide amidase
   N-Acetyl-D-glucosamine(anhydrous)N-Acetylmuramyl-tripeptide + H2O → L-alanine-D-glutamate-meso-2,6-diaminoheptanedioate + N-Acetyl-D-glucosamine(anhydrous)N-Acetylmuramic acid  (cytosol)
   Genes: WP_026149863.1

14. N-Acetyl-D-glucosamine(anhydrous)N-Acetylmuramyl-tripeptide beta -1,4-N-acetylglucosaminidase
   N-Acetyl-D-glucosamine(anhydrous)N-Acetylmuramyl-tripeptide + H2O → N-Acetyl-D-glucosamine + 1,6-anhydrous-N-Acetylmuramyl-tripeptide  (cytosol)
   Genes: CJD35_RS15080 or WP_019051532.1

15. Anhydrous-N-Acetylmuramyl-tripeptide amidase
   1,6-anhydrous-N-Acetylmuramyl-tripeptide + H2O → L-alanine-D-glutamate-meso-2,6-diaminoheptanedioate + 1,6-anhydrous-N-Acetylmuramate  (cytosol)
   Genes: WP_026149863.1

16. N-Acetyl-D-glucosamine(anhydrous)N-Acetylmuramyl-tetrapeptide beta -1,4-N-acetylglucosaminidase
   N-Acetyl-D-glucosamine(anhydrous)N-Acetylmuramyl-tetrapeptide + H2O → N-Acetyl-D-glucosamine + 1,6-anhydrous-N-Acetylmuramyl-tetrapeptide  (cytosol)
   Genes: CJD35_RS15080 or WP_019051532.1

17. Anhydrous-N-Acetylmuramyl-tetrapeptide amidase
   1,6-anhydrous-N-Acetylmuramyl-tetrapeptide + H2O → L-alanine-D-glutamate-meso-2,6-diaminoheptanedioate-D-alanine + 1,6-anhydrous-N-Acetylmuramate  (cytosol)
   Genes: WP_026149863.1

18. Anhydrous-N-Acetylmuramyl-tetrapeptide L,D-carboxypeptidase
   1,6-anhydrous-N-Acetylmuramyl-tetrapeptide + H2O → D-Alanine + 1,6-anhydrous-N-Acetylmuramyl-tripeptide  (cytosol)
   Genes: WP_043145811.1

19. Murein D,D-endopeptidase (murein4px4p) (periplasm)
   H2O + Two disacharide linked murein units, tetrapeptide corsslinked tetrapeptide (A2pm->D-ala) (middle of chain) → Two linked disacharide tetrapeptide murein units (uncrosslinked, middle of chain)  (periplasm)

20. Murein lytic transglycosylase (murein4p4p) (periplasm)
   Two linked disacharide tetrapeptide murein units (uncrosslinked, middle of chain) → 2 N-Acetyl-D-glucosamine(anhydrous)N-Acetylmuramyl-tetrapeptide  (periplasm)
   Genes: WP_019051879.1 or WP_019053760.1 or WP_019054298.1 or WP_026149664.1 or WP_043145265.1

21. Murein L,D-endopeptidase (murein5px3p) (periplasm)
   H2O + Two disacharide linked murein units, pentapeptide corsslinked tripeptide (A2pm->A2pm) (middle of chain) → Two linked disacharide pentapeptide and tripeptide murein units (uncrosslinked, middle of chain)  (periplasm)
   Genes: WP_019051550.1 or WP_019051775.1 or WP_019053463.1 or WP_019053804.1 or WP_026149779.1 or WP_037514024.1

22. Murein lytic transglycosylase (murein4p3p) (periplasm)
   Two linked disacharide tetrapeptide and tripeptide murein units (uncrosslinked, middle of chain) → N-Acetyl-D-glucosamine(anhydrous)N-Acetylmuramyl-tripeptide + N-Acetyl-D-glucosamine(anhydrous)N-Acetylmuramyl-tetrapeptide  (periplasm)
   Genes: WP_019051879.1 or WP_019053760.1 or WP_019054298.1 or WP_026149664.1 or WP_043145265.1

23. N-Acetyl-D-glucosamine(anhydrous)N-Acetylmuramyl-tripeptide amidase (periplasm)
   N-Acetyl-D-glucosamine(anhydrous)N-Acetylmuramyl-tripeptide + H2O → L-alanine-D-glutamate-meso-2,6-diaminoheptanedioate + N-Acetyl-D-glucosamine(anhydrous)N-Acetylmuramic acid  (periplasm)
   Genes: WP_019053523.1

24. GlcNAc-anhMurNAc transport in via proton symport (periplasm)
   N-Acetyl-D-glucosamine(anhydrous)N-Acetylmuramic acid [periplasm] + H+ [periplasm] → N-Acetyl-D-glucosamine(anhydrous)N-Acetylmuramic acid [cytosol] + H+ [cytosol]
   Genes: WP_026149487.1

25. GlcNAc-anhMurNAc tripeptide transport in via proton symport (periplasm)
   N-Acetyl-D-glucosamine(anhydrous)N-Acetylmuramyl-tripeptide [periplasm] + H+ [periplasm] → N-Acetyl-D-glucosamine(anhydrous)N-Acetylmuramyl-tripeptide [cytosol] + H+ [cytosol]
   Genes: WP_026149487.1

26. Murein lytic transglycosylase (murein3p3p) (periplasm)
   Two linked disacharide tripeptide murein units (uncrosslinked, middle of chain) → 2 N-Acetyl-D-glucosamine(anhydrous)N-Acetylmuramyl-tripeptide  (periplasm)
   Genes: WP_019051879.1 or WP_019053760.1 or WP_019054298.1 or WP_026149664.1 or WP_043145265.1